MapMan bin: Vesicle trafficking > endocytic trafficking > ESCRT-mediated sorting > ESCRT-III complex > component VPS24
Species: Lactuca sativa
Database: MapMan bin assignment (PLAZA 5.0)
Identifier: 22.4.1.3.4
Parent bin: Vesicle trafficking > endocytic trafficking > ESCRT-mediated sorting > ESCRT-III complex

Genes assigned to this bin (2):
- Lsat_1_v5_gn_1_62640
- Lsat_1_v5_gn_6_44161
